Organism: Actinidia chinensis
Source: MapMan bin assignment (PLAZA 5.0)

Genes assigned to this bin (2):
- Actinidia22900
- Actinidia17362

MapMan bin: Protein translocation > endoplasmic reticulum > GET post-translational insertion system > component GET1
Identifier: 23.3.2.2
Parent bin: Protein translocation > endoplasmic reticulum > GET post-translational insertion system
